One subsystem of EMBL GEMs Bordetella bronchiseptica 253, a genome-scale metabolic model of Bordetella bronchiseptica 253: 9 reactions and 14 genes.
The model file names no subsystems; reactions are grouped by the subsystem or pathway that their identifiers have in BiGG, VMH, KEGG or MetaCyc, so a group may be only a fragment of its pathway.

reaction | equation | compartment | EC | gene rule | PMID
Alanine racemase | L-Alanine <-> D-Alanine | cytosol | 5.1.1.1 | YP_006967152.1 | -
D-Amino acid dehydrogenase | D-Alanine + FAD + H2O -> FADH2 + Ammonium + Pyruvate | cytosol | 1.4.99.1 | YP_006966932.1 | -
L-alanine transaminase | 2-Oxoglutarate + L-Alanine <-> L-Glutamate + Pyruvate | cytosol | 2.6.1.2 | YP_006967658.1 or YP_006968147.1 | -
Aspartate transaminase | 2-Oxoglutarate + L-Aspartate <-> L-Glutamate + Oxaloacetate | cytosol | 2.6.1.1 | YP_006968147.1 or YP_006968280.1 or YP_006968460.1 or YP_006968625.1 or YP_006969454.1 or YP_006970823.1 | -
Aspartate semialdehyde dehydrogenase  irreversible | 4-Phospho-L-aspartate + H+ + NADPH -> L-Aspartate 4-semialdehyde + NADP+ + Phosphate | cytosol | 1.2.1.11 | YP_006967456.1 | -
L-asparaginase | L-Asparagine + H2O -> L-Aspartate + Ammonium | periplasm | 3.5.1.38 | YP_006969447.1 | -
L-asparaginase | L-Asparagine + H2O -> L-Aspartate + Ammonium | cytosol | 3.5.1.38 | YP_006969447.1 or YP_006970731.1 | -
Asparagine synthase (glutamine-hydrolysing) | L-Aspartate + ATP + L-Glutamine + H2O -> AMP + L-Asparagine + L-Glutamate + H+ + Diphosphate | cytosol | 6.3.5.4 | YP_006968616.1 or YP_006969318.1 | -
Asparagine synthetase | L-Aspartate + ATP + Ammonium -> AMP + L-Asparagine + H+ + Diphosphate | cytosol | 6.3.1.1 | YP_006969447.1 | -

Genes: YP_006967152.1, YP_006967658.1, YP_006968147.1, YP_006967456.1, YP_006969447.1, YP_006970731.1, YP_006968616.1, YP_006969318.1, YP_006968280.1, YP_006968460.1, YP_006968625.1, YP_006969454.1, YP_006970823.1, YP_006966932.1

Subsystem: Alanine and Aspartate Metabolism